Protoporphyrin-IX biosynthesis in Saccharopolyspora hordei

Class: Porphyrin-containing compound metabolism. Proteins placed by automatic annotation (unreviewed entries).

Sub-pathway: 5-aminolevulinate from L-glutamyl-tRNA(Glu)
Step 1 of 2: glutamyl-tRNA reductase (EC 1.2.1.70). Genes: hemA (HNR68_001022, A0A853AD38)
  (S)-4-amino-5-oxopentanoate + tRNA(Glu) + NADP(+) = L-glutamyl-tRNA(Glu) + NADPH + H(+) [RHEA:12344]
Step 2 of 2: glutamate-1-semialdehyde 2,1-aminomutase (EC 5.4.3.8). Genes: hemL (HNR68_001033, A0A853AJF2)
  (S)-4-amino-5-oxopentanoate = 5-aminolevulinate [RHEA:14265]

Sub-pathway: coproporphyrinogen-III from 5-aminolevulinate
Step 1 of 4: porphobilinogen synthase (EC 4.2.1.24). Genes: HNR68_001025 (A0A853AE34)
  2 5-aminolevulinate = porphobilinogen + 2 H2O + H(+) [RHEA:24064]
Step 4 of 4: uroporphyrinogen decarboxylase (EC 4.1.1.37). Genes: hemE (HNR68_004382, A0A853ALW2)
  uroporphyrinogen III + 4 H(+) = coproporphyrinogen III + 4 CO2 [RHEA:19865]
